Organism: Solanum lycopersicum
Source: MapMan bin assignment (PLAZA 5.0)

Genes assigned to this bin (2):
- LOC101249905 (small ribosomal subunit protein eS19x)
- LOC101268656 (small ribosomal subunit protein eS19x)

MapMan bin: Protein biosynthesis > ribosome biogenesis > small ribosomal subunit (SSU) > SSU proteome > component RPS19
Identifier: 17.1.3.1.21
Parent bin: Protein biosynthesis > ribosome biogenesis > small ribosomal subunit (SSU) > SSU proteome
